UMP biosynthesis via salvage pathway in Nonomuraea terrae

Class: Pyrimidine metabolism. Proteins placed by automatic annotation (unreviewed entries).

Sub-pathway: UMP from uracil
Step 1 of 1: uracil phosphoribosyltransferase (EC 2.4.2.9). Genes: upp (E1286_01860, A0A4R4ZDM3)
  UMP + diphosphate = 5-phospho-alpha-D-ribose 1-diphosphate + uracil [RHEA:13017]
